Organism: Sphaeroforma arctica JP610. Proteins placed by automatic annotation (unreviewed entries).

Other members. Genes: SARC_05991 (A0A0L0FYR7)

Pathway: GDP-L-fucose biosynthesis via de novo pathway (nucleotide-sugar biosynthesis) in Sphaeroforma arctica JP610.
